A KEGG organism pathway
Organism: Aquimarina rhodophyticola (Prokaryotes > Bacteria > Bacteroidota > Aquimarina)
Projected from a reference pathway through KEGG orthologs, so not all of it need apply to this organism.
Only part of this genome's gene assignments is listed here.

Reactions
- Sulfate <=> Adenylyl sulfate. ATP + Sulfate <=> Diphosphate + Adenylyl sulfate (R00529, EC 2.7.7.4). Catalysed by sulfate adenylyltransferase subunit 2: cysD (ACE939_10645).
- L-Serine => O-Acetyl-L-serine. L-Serine + Acetyl-CoA <=> O-Acetyl-L-serine + CoA (R00586, EC 2.3.1.30). Catalysed by serine O-acetyltransferase: epsC (ACE939_06045).

Name of this pathway: Sulfur metabolism - Aquimarina rhodophyticola
KEGG pathway arho00920
Class: Metabolism > Energy metabolism

Sulfur is an essential element for life and the metabolism of organic sulfur compounds plays an important role in the global sulfur cycle. Sulfur occurs in various oxidation states ranging from +6 in sulfate to -2 in sulfide (H2S). Sulfate reduction can occur in both an energy consuming assimilatory pathway and an energy producing dissimilatory pathway. The assimilatory pathway, which is found in a wide range of organisms, produces reduced sulfur compounds for the biosynthesis of S-containing amino acids and does not lead to direct excretion of sulfide. In the dissimilatory pathway, which is restricted to obligatory anaerobic bacterial and archaeal lineages, sulfate (or sulfur) is the terminal electron acceptor of the respiratory chain producing large quantities of inorganic sulfide. Both pathways start from the activation of sulfate by reaction with ATP to form adenylyl sulfate (APS). In the assimilatory pathway APS is converted to 3'-phosphoadenylyl sulfate (PAPS) and then reduced to sulfite, and sulfite is further reduced to sulfide by the assimilatory sulfite reductase. In the dissimilatory pathway APS is directly reduced to sulfite, and sulfite is further reduced to sulfide by the dissimilatory sulfite reductase. The capacity for oxidation of sulfur is quite widespread among bacteria and archaea, comprising phototrophs and chemolithoautotrophs. The SOX (sulfur-oxidation) system is a well-known sulfur oxidation pathway and is found in both photosynthetic and non-photosynthetic sulfur-oxidizing bacteria. Green sulfur bacteria and purple sulfur bacteria carry out anoxygenic photosynthesis with reduced sulfur compounds such as sulfide and elemental sulfur, as well as thiosulfate (in some species with the SOX system), as the electron donor for photoautotrophic growth. In some chemolithoautotrophic sulfur oxidizers (such as Thiobacillus denitrificans), it has been suggested that dissimilatory sulfur reduction enzymes operate in the reverse direction, forming a sulfur oxidation pathway from sulfite to APS and then to sulfate.
